Pyruvate fermentation to lactate in Capsicum baccatum

Class: Fermentation. Proteins placed by automatic annotation (unreviewed entries).

Sub-pathway: (S)-lactate from pyruvate
Step 1 of 1: L-lactate dehydrogenase (EC 1.1.1.27). Genes: CQW23_18371 (A0A2G2W2Q3), CQW23_18373 (A0A2G2W2V5), CQW23_00474 (A0A2G2XL78)
  (S)-lactate + NAD(+) = pyruvate + NADH + H(+) [RHEA:23444]

Not placed at a step:
Other members. Genes: CQW23_18376 (A0A2G2W2Q8)
